Organism: Punica granatum
Source: MapMan bin assignment (PLAZA 5.0)

Genes assigned to this bin (3):
- PGR042G0700
- PGR004G1619
- PGR119G1494

MapMan bin: Lipid metabolism > glycerolipid biosynthesis > phosphatidate > endoplasmic reticulum phosphatidate biosynthesis > lysophosphatidate acyltransferase (LPAT)
Identifier: 5.2.1.2.4
Parent bin: Lipid metabolism > glycerolipid biosynthesis > phosphatidate > endoplasmic reticulum phosphatidate biosynthesis
